Protein homeostasis > ubiquitin-proteasome system > ubiquitin-fold protein deconjugation > RUB deconjugation > COP9 signalosome complex > component CSN4
Lotus japonicus, MapMan bin assignment (PLAZA 5.0)

Identifier: 19.2.3.3.1.4
Parent bin: Protein homeostasis > ubiquitin-proteasome system > ubiquitin-fold protein deconjugation > RUB deconjugation > COP9 signalosome complex

Genes assigned to this bin (1):
- Lj3g0003260
